Organism: Triticum turgidum

Inferred computationally, by protein orthology, from the curated rice pathway; names of forms and residue numbers follow that pathway's proteins.

Steps (the source gives no order; links and order are inferred where one step's product is used by another):

Step 1. Expression of CRL6
Outputs: Homologues of CRL6
Takes place in: nucleoplasm
Where:
  Homologues of CRL6 = any of TRITD2Av1G102980, TRITD2Bv1G097780
Followed by: step 2

Step 2. Expression of IAA6
Outputs: Homologues of OsIAA6
Takes place in: nucleoplasm
Activators (+): Homologues of CRL6
Where:
  Homologues of OsIAA6 = any of TRITD3Av1G183030, TRITD3Bv1G164350

Step 3. Expression of FSM
Outputs: Homologues of FSM
Takes place in: nucleoplasm
Where:
  Homologues of FSM = any of TRITD5Av1G187240, TRITD5Bv1G177000

Participating genes (6): TRITD2Av1G102980, TRITD2Bv1G097780, TRITD3Av1G183030, TRITD3Bv1G164350, TRITD5Av1G187240, TRITD5Bv1G177000

These steps make up the pathway: Crown root development
Plant Reactome R-TTU-9030680

Part of: Root structure development